Organism: Homo sapiens

Predicted complexes listed under this subunit:
FILIP1, [this subunit] [hu.MAP3]
[this subunit], TRAF3IP3 [hu.MAP2]

Subunit: STRIP2